Organism: Ereboglobus luteus. Proteins placed by automatic annotation (unreviewed entries).

Sub-pathway: L-serine from 3-phospho-D-glycerate
Step 1 of 3: phosphoglycerate dehydrogenase (EC 1.1.1.95); 2-oxoglutarate reductase (EC 1.1.1.399). Genes: CKA38_09460 (A0A2U8E4J3)
  (2R)-3-phosphoglycerate + NAD(+) = 3-phosphooxypyruvate + NADH + H(+) [RHEA:12641]
  (R)-2-hydroxyglutarate + NAD(+) = 2-oxoglutarate + NADH + H(+) [RHEA:49612]

Pathway: L-serine biosynthesis (amino-acid biosynthesis) in Ereboglobus luteus.
